Polyamine metabolism > cadaverine biosynthesis
Allium sativum, MapMan bin assignment (PLAZA 5.0)

Identifier: 8.3
Parent bin: Polyamine metabolism
Child terms with annotated genes: Polyamine metabolism > cadaverine biosynthesis > lysine decarboxylase (5)

Polyamine metabolism > cadaverine biosynthesis > lysine decarboxylase (5):
- Asa2G00639
- Asa5G03552
- Asa0G04724
- Asa7G04783
- Asa3G00355
